Organism: Homo sapiens
Evidence: text mining, prediction, high-throughput screens or automatic expansion of pathway diagrams; not curated as such by hand

Text-mined or predicted regulation:
CDK2 (Cyclin-dependent kinase 2) acts on [this gene product] [Sparser; PMID 29203878, 33920220]
CEBPB (CCAAT/enhancer-binding protein beta) induces transcription of [this gene product] [ExTRI; PMID 21737519]
Transcription factors without a cited paper, each regulates transcription of [this gene product]: CTCF [ARACNe-GTEx, PAZAR, DoRothEA confidence D]; EGR1, ESR1, ETS1, FOS, FOXA1, GATA2, GATA3, MITF, PRDM14, RUNX1, STAT1, TFAP2C [PAZAR, DoRothEA confidence D]; ESR2 [ReMap, DoRothEA confidence D]; MAX, NRF1 [ENCODE-proximal]
Phosphorylation at Ser158 by CDK2 [Sparser; PMID 29203878, 33920220]

Target: ERCC6
Identifier: P0DP91
Protein name: Chimeric ERCC6-PGBD3 protein